Glutathione metabolism in Oceanospirillum sediminis

Class: Sulfur metabolism. Proteins placed by automatic annotation (unreviewed entries).

Member: gamma-glutamyltransferase (EC 2.3.2.2); glutathione gamma-glutamate hydrolase (EC 3.4.19.13). Genes: ggt (H4O21_07190, A0A839INX6)
  an N-terminal (5-L-glutamyl)-[peptide] + an alpha-amino acid = 5-L-glutamyl amino acid + an N-terminal L-alpha-aminoacyl-[peptide] [RHEA:23904]
  glutathione + H2O = L-cysteinylglycine + L-glutamate [RHEA:28807]
  an S-substituted glutathione + H2O = an S-substituted L-cysteinylglycine + L-glutamate [RHEA:59468]
